Regulon: Rsa1.0_02621.1_g00010.1 targets (part 2 of 2)
Species: Raphanus sativus
Database: PlantRegMap
Method: promoter motif matches that lie in conserved elements or pass the FunTFBS conservation filter

Targets with a motif in a conserved element, continued:
Rsa1.0_00482.1_g00012.1, Rsa1.0_00483.1_g00009.1, Rsa1.0_00484.1_g00008.1, Rsa1.0_00484.1_g00017.1, Rsa1.0_00489.1_g00009.1, Rsa1.0_00492.1_g00012.1, Rsa1.0_00497.1_g00020.1, Rsa1.0_00503.1_g00023.1, Rsa1.0_00505.1_g00017.1, Rsa1.0_00506.1_g00003.1, Rsa1.0_00507.1_g00008.1, Rsa1.0_00507.1_g00009.1, Rsa1.0_00507.1_g00013.1, Rsa1.0_00509.1_g00008.1, Rsa1.0_00512.1_g00005.1, Rsa1.0_00512.1_g00019.1, Rsa1.0_00513.1_g00015.1, Rsa1.0_00514.1_g00004.1, Rsa1.0_00518.1_g00014.1, Rsa1.0_00519.1_g00007.1, Rsa1.0_00519.1_g00009.1, Rsa1.0_00522.1_g00019.1, Rsa1.0_00524.1_g00009.1, Rsa1.0_00524.1_g00022.1, Rsa1.0_00524.1_g00024.1,
Rsa1.0_00525.1_g00002.1, Rsa1.0_00525.1_g00005.1, Rsa1.0_00525.1_g00012.1, Rsa1.0_00525.1_g00016.1, Rsa1.0_00525.1_g00017.1, Rsa1.0_00526.1_g00011.1, Rsa1.0_00527.1_g00004.1, Rsa1.0_00530.1_g00003.1, Rsa1.0_00533.1_g00017.1, Rsa1.0_00538.1_g00001.1, Rsa1.0_00538.1_g00017.1, Rsa1.0_00541.1_g00006.1, Rsa1.0_00542.1_g00006.1, Rsa1.0_00542.1_g00007.1, Rsa1.0_00543.1_g00013.1, Rsa1.0_00543.1_g00014.1, Rsa1.0_00544.1_g00003.1, Rsa1.0_00544.1_g00007.1, Rsa1.0_00545.1_g00009.1, Rsa1.0_00545.1_g00010.1, Rsa1.0_00546.1_g00002.1, Rsa1.0_00546.1_g00003.1, Rsa1.0_00546.1_g00019.1, Rsa1.0_00546.1_g00020.1, Rsa1.0_00550.1_g00014.1,
Rsa1.0_00551.1_g00006.1, Rsa1.0_00551.1_g00007.1, Rsa1.0_00553.1_g00005.1, Rsa1.0_00556.1_g00012.1, Rsa1.0_00556.1_g00013.1, Rsa1.0_00556.1_g00027.1, Rsa1.0_00559.1_g00001.1, Rsa1.0_00561.1_g00002.1, Rsa1.0_00566.1_g00006.1, Rsa1.0_00570.1_g00002.1, Rsa1.0_00570.1_g00006.1, Rsa1.0_00571.1_g00030.1, Rsa1.0_00572.1_g00011.1, Rsa1.0_00575.1_g00006.1, Rsa1.0_00575.1_g00011.1, Rsa1.0_00576.1_g00001.1, Rsa1.0_00576.1_g00013.1, Rsa1.0_00576.1_g00025.1, Rsa1.0_00577.1_g00024.1, Rsa1.0_00577.1_g00025.1, Rsa1.0_00580.1_g00017.1, Rsa1.0_00582.1_g00003.1, Rsa1.0_00582.1_g00017.1, Rsa1.0_00591.1_g00004.1, Rsa1.0_00596.1_g00007.1,
Rsa1.0_00601.1_g00009.1, Rsa1.0_00602.1_g00013.1, Rsa1.0_00604.1_g00009.1, Rsa1.0_00604.1_g00010.1, Rsa1.0_00616.1_g00010.1, Rsa1.0_00616.1_g00011.1, Rsa1.0_00618.1_g00008.1, Rsa1.0_00620.1_g00002.1, Rsa1.0_00622.1_g00002.1, Rsa1.0_00622.1_g00003.1, Rsa1.0_00623.1_g00018.1, Rsa1.0_00624.1_g00004.1, Rsa1.0_00627.1_g00004.1, Rsa1.0_00627.1_g00005.1, Rsa1.0_00627.1_g00008.1, Rsa1.0_00628.1_g00003.1, Rsa1.0_00628.1_g00014.1, Rsa1.0_00628.1_g00025.1, Rsa1.0_00629.1_g00011.1, Rsa1.0_00630.1_g00010.1, Rsa1.0_00631.1_g00008.1, Rsa1.0_00632.1_g00023.1, Rsa1.0_00632.1_g00025.1, Rsa1.0_00632.1_g00026.1, Rsa1.0_00635.1_g00003.1,
Rsa1.0_00635.1_g00004.1, Rsa1.0_00635.1_g00006.1, Rsa1.0_00636.1_g00018.1, Rsa1.0_00642.1_g00023.1, Rsa1.0_00645.1_g00013.1, Rsa1.0_00645.1_g00014.1, Rsa1.0_00646.1_g00004.1, Rsa1.0_00646.1_g00005.1, Rsa1.0_00653.1_g00011.1, Rsa1.0_00654.1_g00003.1, Rsa1.0_00655.1_g00015.1, Rsa1.0_00656.1_g00012.1, Rsa1.0_00658.1_g00004.1, Rsa1.0_00658.1_g00006.1, Rsa1.0_00661.1_g00020.1, Rsa1.0_00663.1_g00005.1, Rsa1.0_00673.1_g00006.1, Rsa1.0_00673.1_g00012.1, Rsa1.0_00675.1_g00010.1, Rsa1.0_00677.1_g00009.1, Rsa1.0_00679.1_g00014.1, Rsa1.0_00679.1_g00015.1, Rsa1.0_00687.1_g00008.1, Rsa1.0_00688.1_g00005.1, Rsa1.0_00688.1_g00009.1,
Rsa1.0_00688.1_g00013.1, Rsa1.0_00689.1_g00003.1, Rsa1.0_00694.1_g00010.1, Rsa1.0_00694.1_g00013.1, Rsa1.0_00694.1_g00014.1, Rsa1.0_00697.1_g00005.1, Rsa1.0_00697.1_g00006.1, Rsa1.0_00697.1_g00015.1, Rsa1.0_00698.1_g00009.1, Rsa1.0_00703.1_g00003.1, Rsa1.0_00706.1_g00015.1, Rsa1.0_00707.1_g00025.1, Rsa1.0_00707.1_g00027.1, Rsa1.0_00708.1_g00003.1, Rsa1.0_00708.1_g00004.1, Rsa1.0_00711.1_g00013.1, Rsa1.0_00720.1_g00013.1, Rsa1.0_00721.1_g00009.1, Rsa1.0_00722.1_g00004.1, Rsa1.0_00727.1_g00003.1, Rsa1.0_00728.1_g00010.1, Rsa1.0_00734.1_g00010.1, Rsa1.0_00734.1_g00013.1, Rsa1.0_00734.1_g00014.1, Rsa1.0_00739.1_g00002.1,
Rsa1.0_00745.1_g00006.1, Rsa1.0_00753.1_g00006.1, Rsa1.0_00756.1_g00009.1, Rsa1.0_00758.1_g00005.1, Rsa1.0_00767.1_g00011.1, Rsa1.0_00770.1_g00012.1, Rsa1.0_00772.1_g00008.1, Rsa1.0_00773.1_g00003.1, Rsa1.0_00773.1_g00004.1, Rsa1.0_00777.1_g00006.1, Rsa1.0_00778.1_g00011.1, Rsa1.0_00778.1_g00012.1, Rsa1.0_00785.1_g00010.1, Rsa1.0_00785.1_g00011.1, Rsa1.0_00788.1_g00012.1, Rsa1.0_00793.1_g00009.1, Rsa1.0_00793.1_g00013.1, Rsa1.0_00796.1_g00009.1, Rsa1.0_00796.1_g00013.1, Rsa1.0_00798.1_g00009.1, Rsa1.0_00806.1_g00006.1, Rsa1.0_00811.1_g00004.1, Rsa1.0_00816.1_g00037.1, Rsa1.0_00818.1_g00010.1, Rsa1.0_00821.1_g00002.1,
Rsa1.0_00821.1_g00003.1, Rsa1.0_00826.1_g00008.1, Rsa1.0_00826.1_g00014.1, Rsa1.0_00826.1_g00015.1, Rsa1.0_00833.1_g00001.1, Rsa1.0_00837.1_g00002.1, Rsa1.0_00841.1_g00011.1, Rsa1.0_00842.1_g00007.1, Rsa1.0_00843.1_g00012.1, Rsa1.0_00845.1_g00003.1, Rsa1.0_00851.1_g00010.1, Rsa1.0_00853.1_g00001.1, Rsa1.0_00856.1_g00003.1, Rsa1.0_00860.1_g00005.1, Rsa1.0_00860.1_g00009.1, Rsa1.0_00866.1_g00002.1, Rsa1.0_00866.1_g00007.1, Rsa1.0_00866.1_g00011.1, Rsa1.0_00867.1_g00009.1, Rsa1.0_00869.1_g00009.1, Rsa1.0_00869.1_g00010.1, Rsa1.0_00873.1_g00003.1, Rsa1.0_00876.1_g00007.1, Rsa1.0_00876.1_g00008.1, Rsa1.0_00877.1_g00005.1,
Rsa1.0_00881.1_g00008.1, Rsa1.0_00883.1_g00013.1, Rsa1.0_00890.1_g00018.1, Rsa1.0_00891.1_g00009.1, Rsa1.0_00896.1_g00001.1, Rsa1.0_00896.1_g00007.1, Rsa1.0_00898.1_g00003.1, Rsa1.0_00907.1_g00001.1, Rsa1.0_00911.1_g00004.1, Rsa1.0_00913.1_g00001.1, Rsa1.0_00913.1_g00008.1, Rsa1.0_00913.1_g00009.1, Rsa1.0_00914.1_g00012.1, Rsa1.0_00915.1_g00006.1, Rsa1.0_00915.1_g00007.1, Rsa1.0_00915.1_g00011.1, Rsa1.0_00916.1_g00006.1, Rsa1.0_00917.1_g00006.1, Rsa1.0_00920.1_g00012.1, Rsa1.0_00920.1_g00017.1, Rsa1.0_00923.1_g00008.1, Rsa1.0_00925.1_g00007.1, Rsa1.0_00925.1_g00012.1, Rsa1.0_00926.1_g00002.1, Rsa1.0_00926.1_g00017.1,
Rsa1.0_00929.1_g00009.1, Rsa1.0_00930.1_g00004.1, Rsa1.0_00931.1_g00001.1, Rsa1.0_00931.1_g00004.1, Rsa1.0_00933.1_g00004.1, Rsa1.0_00935.1_g00005.1, Rsa1.0_00937.1_g00001.1, Rsa1.0_00939.1_g00016.1, Rsa1.0_00940.1_g00002.1, Rsa1.0_00942.1_g00002.1, Rsa1.0_00944.1_g00001.1, Rsa1.0_00946.1_g00008.1, Rsa1.0_00946.1_g00009.1, Rsa1.0_00947.1_g00003.1, Rsa1.0_00947.1_g00009.1, Rsa1.0_00948.1_g00005.1, Rsa1.0_00948.1_g00007.1, Rsa1.0_00949.1_g00009.1, Rsa1.0_00951.1_g00017.1, Rsa1.0_00952.1_g00001.1, Rsa1.0_00955.1_g00006.1, Rsa1.0_00955.1_g00007.1, Rsa1.0_00960.1_g00002.1, Rsa1.0_00960.1_g00003.1, Rsa1.0_00961.1_g00006.1,
Rsa1.0_00964.1_g00016.1, Rsa1.0_00977.1_g00013.1, Rsa1.0_00978.1_g00005.1, Rsa1.0_00980.1_g00003.1, Rsa1.0_00985.1_g00006.1, Rsa1.0_00999.1_g00003.1, Rsa1.0_00999.1_g00014.1, Rsa1.0_01001.1_g00003.1, Rsa1.0_01001.1_g00004.1, Rsa1.0_01008.1_g00002.1, Rsa1.0_01008.1_g00003.1, Rsa1.0_01012.1_g00008.1, Rsa1.0_01016.1_g00009.1, Rsa1.0_01016.1_g00016.1, Rsa1.0_01017.1_g00003.1, Rsa1.0_01017.1_g00005.1, Rsa1.0_01018.1_g00008.1, Rsa1.0_01023.1_g00003.1, Rsa1.0_01023.1_g00004.1, Rsa1.0_01023.1_g00008.1, Rsa1.0_01023.1_g00009.1, Rsa1.0_01023.1_g00014.1, Rsa1.0_01027.1_g00009.1, Rsa1.0_01034.1_g00011.1, Rsa1.0_01039.1_g00011.1,
Rsa1.0_01043.1_g00011.1, Rsa1.0_01043.1_g00012.1, Rsa1.0_01044.1_g00002.1, Rsa1.0_01046.1_g00004.1, Rsa1.0_01046.1_g00005.1, Rsa1.0_01046.1_g00011.1, Rsa1.0_01053.1_g00003.1, Rsa1.0_01061.1_g00009.1, Rsa1.0_01075.1_g00005.1, Rsa1.0_01076.1_g00009.1, Rsa1.0_01077.1_g00012.1, Rsa1.0_01081.1_g00002.1, Rsa1.0_01081.1_g00003.1, Rsa1.0_01086.1_g00001.1, Rsa1.0_01088.1_g00007.1, Rsa1.0_01092.1_g00002.1, Rsa1.0_01092.1_g00013.1, Rsa1.0_01108.1_g00005.1, Rsa1.0_01108.1_g00006.1, Rsa1.0_01112.1_g00002.1, Rsa1.0_01113.1_g00001.1, Rsa1.0_01116.1_g00006.1, Rsa1.0_01118.1_g00003.1, Rsa1.0_01119.1_g00002.1, Rsa1.0_01125.1_g00006.1,
Rsa1.0_01126.1_g00005.1, Rsa1.0_01128.1_g00008.1, Rsa1.0_01130.1_g00004.1, Rsa1.0_01133.1_g00001.1, Rsa1.0_01136.1_g00003.1, Rsa1.0_01137.1_g00007.1, Rsa1.0_01146.1_g00002.1, Rsa1.0_01146.1_g00007.1, Rsa1.0_01146.1_g00009.1, Rsa1.0_01147.1_g00001.1, Rsa1.0_01148.1_g00008.1, Rsa1.0_01148.1_g00010.1, Rsa1.0_01148.1_g00011.1, Rsa1.0_01149.1_g00001.1, Rsa1.0_01149.1_g00013.1, Rsa1.0_01155.1_g00007.1, Rsa1.0_01157.1_g00008.1, Rsa1.0_01166.1_g00005.1, Rsa1.0_01173.1_g00007.1, Rsa1.0_01173.1_g00010.1, Rsa1.0_01182.1_g00002.1, Rsa1.0_01182.1_g00013.1, Rsa1.0_01182.1_g00014.1, Rsa1.0_01184.1_g00009.1, Rsa1.0_01192.1_g00004.1,
Rsa1.0_01197.1_g00007.1, Rsa1.0_01198.1_g00011.1, Rsa1.0_01206.1_g00005.1, Rsa1.0_01206.1_g00006.1, Rsa1.0_01207.1_g00005.1, Rsa1.0_01211.1_g00005.1, Rsa1.0_01215.1_g00006.1, Rsa1.0_01217.1_g00007.1, Rsa1.0_01220.1_g00016.1, Rsa1.0_01220.1_g00017.1, Rsa1.0_01234.1_g00008.1, Rsa1.0_01234.1_g00009.1, Rsa1.0_01235.1_g00005.1, Rsa1.0_01236.1_g00004.1, Rsa1.0_01236.1_g00010.1, Rsa1.0_01237.1_g00005.1, Rsa1.0_01244.1_g00005.1, Rsa1.0_01277.1_g00005.1, Rsa1.0_01281.1_g00003.1, Rsa1.0_01285.1_g00017.1, Rsa1.0_01292.1_g00004.1, Rsa1.0_01295.1_g00010.1, Rsa1.0_01296.1_g00011.1, Rsa1.0_01300.1_g00002.1, Rsa1.0_01313.1_g00001.1,
Rsa1.0_01313.1_g00002.1, Rsa1.0_01322.1_g00007.1, Rsa1.0_01323.1_g00005.1, Rsa1.0_01330.1_g00009.1, Rsa1.0_01333.1_g00004.1, Rsa1.0_01336.1_g00009.1, Rsa1.0_01338.1_g00004.1, Rsa1.0_01349.1_g00002.1, Rsa1.0_01349.1_g00004.1, Rsa1.0_01351.1_g00003.1, Rsa1.0_01352.1_g00005.1, Rsa1.0_01352.1_g00006.1, Rsa1.0_01352.1_g00008.1, Rsa1.0_01355.1_g00013.1, Rsa1.0_01360.1_g00010.1, Rsa1.0_01361.1_g00004.1, Rsa1.0_01369.1_g00002.1, Rsa1.0_01380.1_g00005.1, Rsa1.0_01388.1_g00004.1, Rsa1.0_01390.1_g00004.1, Rsa1.0_01394.1_g00006.1, Rsa1.0_01396.1_g00003.1, Rsa1.0_01397.1_g00001.1, Rsa1.0_01397.1_g00014.1, Rsa1.0_01401.1_g00008.1,
Rsa1.0_01405.1_g00013.1, Rsa1.0_01409.1_g00003.1, Rsa1.0_01409.1_g00004.1, Rsa1.0_01410.1_g00008.1, Rsa1.0_01411.1_g00004.1, Rsa1.0_01411.1_g00005.1, Rsa1.0_01412.1_g00004.1, Rsa1.0_01414.1_g00006.1, Rsa1.0_01419.1_g00007.1, Rsa1.0_01419.1_g00008.1, Rsa1.0_01422.1_g00004.1, Rsa1.0_01424.1_g00001.1, Rsa1.0_01424.1_g00004.1, Rsa1.0_01425.1_g00004.1, Rsa1.0_01434.1_g00007.1, Rsa1.0_01434.1_g00012.1, Rsa1.0_01440.1_g00009.1, Rsa1.0_01440.1_g00011.1, Rsa1.0_01444.1_g00010.1, Rsa1.0_01449.1_g00007.1, Rsa1.0_01452.1_g00007.1, Rsa1.0_01453.1_g00006.1, Rsa1.0_01456.1_g00009.1, Rsa1.0_01460.1_g00011.1, Rsa1.0_01463.1_g00003.1,
Rsa1.0_01464.1_g00003.1, Rsa1.0_01466.1_g00002.1, Rsa1.0_01466.1_g00010.1, Rsa1.0_01472.1_g00002.1, Rsa1.0_01472.1_g00003.1, Rsa1.0_01473.1_g00006.1, Rsa1.0_01476.1_g00013.1, Rsa1.0_01478.1_g00001.1, Rsa1.0_01478.1_g00002.1, Rsa1.0_01481.1_g00007.1, Rsa1.0_01484.1_g00009.1, Rsa1.0_01485.1_g00008.1, Rsa1.0_01488.1_g00009.1, Rsa1.0_01489.1_g00011.1, Rsa1.0_01492.1_g00008.1, Rsa1.0_01493.1_g00002.1, Rsa1.0_01495.1_g00006.1, Rsa1.0_01495.1_g00007.1, Rsa1.0_01496.1_g00003.1, Rsa1.0_01500.1_g00002.1, Rsa1.0_01508.1_g00007.1, Rsa1.0_01509.1_g00001.1, Rsa1.0_01512.1_g00007.1, Rsa1.0_01521.1_g00015.1, Rsa1.0_01521.1_g00016.1,
Rsa1.0_01524.1_g00002.1, Rsa1.0_01527.1_g00003.1, Rsa1.0_01541.1_g00001.1, Rsa1.0_01541.1_g00002.1, Rsa1.0_01549.1_g00001.1, Rsa1.0_01559.1_g00010.1, Rsa1.0_01559.1_g00011.1, Rsa1.0_01560.1_g00005.1, Rsa1.0_01561.1_g00002.1, Rsa1.0_01565.1_g00001.1, Rsa1.0_01568.1_g00002.1, Rsa1.0_01573.1_g00001.1, Rsa1.0_01573.1_g00002.1, Rsa1.0_01573.1_g00003.1, Rsa1.0_01581.1_g00002.1, Rsa1.0_01581.1_g00011.1, Rsa1.0_01588.1_g00003.1, Rsa1.0_01588.1_g00009.1, Rsa1.0_01591.1_g00011.1, Rsa1.0_01595.1_g00003.1, Rsa1.0_01595.1_g00012.1, Rsa1.0_01602.1_g00006.1, Rsa1.0_01603.1_g00004.1, Rsa1.0_01613.1_g00015.1, Rsa1.0_01626.1_g00005.1,
Rsa1.0_01634.1_g00012.1, Rsa1.0_01646.1_g00005.1, Rsa1.0_01646.1_g00006.1, Rsa1.0_01647.1_g00007.1, Rsa1.0_01648.1_g00002.1, Rsa1.0_01648.1_g00007.1, Rsa1.0_01651.1_g00005.1, Rsa1.0_01651.1_g00007.1, Rsa1.0_01654.1_g00008.1, Rsa1.0_01656.1_g00003.1, Rsa1.0_01656.1_g00005.1, Rsa1.0_01661.1_g00004.1, Rsa1.0_01670.1_g00005.1, Rsa1.0_01675.1_g00003.1, Rsa1.0_01677.1_g00001.1, Rsa1.0_01679.1_g00003.1, Rsa1.0_01691.1_g00002.1, Rsa1.0_01693.1_g00002.1, Rsa1.0_01696.1_g00016.1, Rsa1.0_01696.1_g00019.1, Rsa1.0_01701.1_g00007.1, Rsa1.0_01701.1_g00009.1, Rsa1.0_01704.1_g00002.1, Rsa1.0_01707.1_g00002.1, Rsa1.0_01707.1_g00003.1,
Rsa1.0_01709.1_g00005.1, Rsa1.0_01712.1_g00002.1, Rsa1.0_01719.1_g00002.1, Rsa1.0_01719.1_g00003.1, Rsa1.0_01719.1_g00004.1, Rsa1.0_01729.1_g00003.1, Rsa1.0_01729.1_g00014.1, Rsa1.0_01745.1_g00001.1, Rsa1.0_01749.1_g00002.1, Rsa1.0_01749.1_g00003.1, Rsa1.0_01749.1_g00006.1, Rsa1.0_01763.1_g00001.1, Rsa1.0_01763.1_g00005.1, Rsa1.0_01768.1_g00008.1, Rsa1.0_01779.1_g00006.1, Rsa1.0_01783.1_g00009.1, Rsa1.0_01789.1_g00003.1, Rsa1.0_01798.1_g00004.1, Rsa1.0_01800.1_g00001.1, Rsa1.0_01806.1_g00003.1, Rsa1.0_01806.1_g00004.1, Rsa1.0_01824.1_g00006.1, Rsa1.0_01827.1_g00004.1, Rsa1.0_01838.1_g00007.1, Rsa1.0_01844.1_g00003.1,
Rsa1.0_01844.1_g00004.1, Rsa1.0_01853.1_g00003.1, Rsa1.0_01853.1_g00008.1, Rsa1.0_01865.1_g00006.1, Rsa1.0_01865.1_g00008.1, Rsa1.0_01874.1_g00005.1, Rsa1.0_01876.1_g00004.1, Rsa1.0_01895.1_g00004.1, Rsa1.0_01907.1_g00004.1, Rsa1.0_01908.1_g00005.1, Rsa1.0_01919.1_g00006.1, Rsa1.0_01920.1_g00004.1, Rsa1.0_01925.1_g00003.1, Rsa1.0_01925.1_g00005.1, Rsa1.0_01926.1_g00003.1, Rsa1.0_01926.1_g00004.1, Rsa1.0_01933.1_g00001.1, Rsa1.0_01936.1_g00007.1, Rsa1.0_01942.1_g00001.1, Rsa1.0_01945.1_g00004.1, Rsa1.0_01945.1_g00009.1, Rsa1.0_01949.1_g00001.1, Rsa1.0_01951.1_g00006.1, Rsa1.0_01955.1_g00006.1, Rsa1.0_01958.1_g00010.1,
Rsa1.0_01964.1_g00001.1, Rsa1.0_01966.1_g00001.1, Rsa1.0_01966.1_g00008.1, Rsa1.0_01966.1_g00009.1, Rsa1.0_01968.1_g00002.1, Rsa1.0_01976.1_g00008.1, Rsa1.0_01976.1_g00010.1, Rsa1.0_01978.1_g00004.1, Rsa1.0_01979.1_g00008.1, Rsa1.0_01985.1_g00004.1, Rsa1.0_01986.1_g00006.1, Rsa1.0_01988.1_g00001.1, Rsa1.0_01990.1_g00009.1, Rsa1.0_01992.1_g00004.1, Rsa1.0_01992.1_g00005.1, Rsa1.0_01998.1_g00004.1, Rsa1.0_02008.1_g00007.1, Rsa1.0_02008.1_g00008.1, Rsa1.0_02018.1_g00001.1, Rsa1.0_02020.1_g00019.1, Rsa1.0_02020.1_g00024.1, Rsa1.0_02027.1_g00003.1, Rsa1.0_02028.1_g00007.1, Rsa1.0_02034.1_g00006.1, Rsa1.0_02037.1_g00004.1,
Rsa1.0_02039.1_g00004.1, Rsa1.0_02040.1_g00004.1, Rsa1.0_02043.1_g00009.1, Rsa1.0_02053.1_g00007.1, Rsa1.0_02068.1_g00009.1, Rsa1.0_02085.1_g00005.1, Rsa1.0_02092.1_g00001.1, Rsa1.0_02092.1_g00004.1, Rsa1.0_02097.1_g00002.1, Rsa1.0_02099.1_g00003.1, Rsa1.0_02101.1_g00002.1, Rsa1.0_02101.1_g00005.1, Rsa1.0_02105.1_g00012.1, Rsa1.0_02110.1_g00003.1, Rsa1.0_02116.1_g00003.1, Rsa1.0_02126.1_g00002.1, Rsa1.0_02128.1_g00007.1, Rsa1.0_02143.1_g00004.1, Rsa1.0_02144.1_g00001.1, Rsa1.0_02149.1_g00005.1, Rsa1.0_02153.1_g00007.1, Rsa1.0_02155.1_g00004.1, Rsa1.0_02157.1_g00012.1, Rsa1.0_02161.1_g00008.1, Rsa1.0_02162.1_g00005.1,
Rsa1.0_02163.1_g00003.1, Rsa1.0_02168.1_g00001.1, Rsa1.0_02170.1_g00008.1, Rsa1.0_02173.1_g00007.1, Rsa1.0_02179.1_g00001.1, Rsa1.0_02196.1_g00005.1, Rsa1.0_02199.1_g00004.1, Rsa1.0_02209.1_g00005.1, Rsa1.0_02212.1_g00010.1, Rsa1.0_02213.1_g00004.1, Rsa1.0_02220.1_g00004.1, Rsa1.0_02220.1_g00006.1, Rsa1.0_02220.1_g00008.1, Rsa1.0_02222.1_g00003.1, Rsa1.0_02224.1_g00002.1, Rsa1.0_02226.1_g00002.1, Rsa1.0_02244.1_g00001.1, Rsa1.0_02268.1_g00001.1, Rsa1.0_02272.1_g00001.1, Rsa1.0_02272.1_g00004.1, Rsa1.0_02278.1_g00001.1, Rsa1.0_02289.1_g00002.1, Rsa1.0_02289.1_g00004.1, Rsa1.0_02291.1_g00003.1, Rsa1.0_02295.1_g00005.1,
Rsa1.0_02303.1_g00005.1, Rsa1.0_02313.1_g00001.1, Rsa1.0_02314.1_g00004.1, Rsa1.0_02314.1_g00005.1, Rsa1.0_02316.1_g00002.1, Rsa1.0_02316.1_g00003.1, Rsa1.0_02319.1_g00006.1, Rsa1.0_02329.1_g00003.1, Rsa1.0_02336.1_g00003.1, Rsa1.0_02340.1_g00008.1, Rsa1.0_02343.1_g00001.1, Rsa1.0_02346.1_g00004.1, Rsa1.0_02346.1_g00005.1, Rsa1.0_02350.1_g00004.1, Rsa1.0_02365.1_g00004.1, Rsa1.0_02365.1_g00005.1, Rsa1.0_02371.1_g00003.1, Rsa1.0_02377.1_g00003.1, Rsa1.0_02389.1_g00006.1, Rsa1.0_02400.1_g00005.1, Rsa1.0_02401.1_g00007.1, Rsa1.0_02414.1_g00001.1, Rsa1.0_02422.1_g00007.1, Rsa1.0_02423.1_g00002.1, Rsa1.0_02431.1_g00002.1,
Rsa1.0_02431.1_g00006.1, Rsa1.0_02435.1_g00003.1, Rsa1.0_02461.1_g00003.1, Rsa1.0_02467.1_g00005.1, Rsa1.0_02470.1_g00001.1, Rsa1.0_02477.1_g00003.1, Rsa1.0_02492.1_g00003.1, Rsa1.0_02500.1_g00003.1, Rsa1.0_02506.1_g00002.1, Rsa1.0_02520.1_g00003.1, Rsa1.0_02527.1_g00003.1, Rsa1.0_02536.1_g00003.1, Rsa1.0_02543.1_g00004.1, Rsa1.0_02561.1_g00006.1, Rsa1.0_02564.1_g00005.1, Rsa1.0_02575.1_g00004.1, Rsa1.0_02588.1_g00008.1, Rsa1.0_02588.1_g00009.1, Rsa1.0_02591.1_g00002.1, Rsa1.0_02594.1_g00004.1, Rsa1.0_02594.1_g00005.1, Rsa1.0_02598.1_g00001.1, Rsa1.0_02601.1_g00001.1, Rsa1.0_02605.1_g00007.1, Rsa1.0_02643.1_g00001.1,
Rsa1.0_02647.1_g00007.1, Rsa1.0_02648.1_g00003.1, Rsa1.0_02648.1_g00004.1, Rsa1.0_02648.1_g00008.1, Rsa1.0_02652.1_g00001.1, Rsa1.0_02663.1_g00007.1, Rsa1.0_02666.1_g00005.1, Rsa1.0_02667.1_g00003.1, Rsa1.0_02671.1_g00002.1, Rsa1.0_02672.1_g00003.1, Rsa1.0_02672.1_g00005.1, Rsa1.0_02673.1_g00007.1, Rsa1.0_02684.1_g00001.1, Rsa1.0_02692.1_g00005.1, Rsa1.0_02711.1_g00004.1, Rsa1.0_02711.1_g00006.1, Rsa1.0_02715.1_g00007.1, Rsa1.0_02727.1_g00001.1, Rsa1.0_02730.1_g00001.1, Rsa1.0_02774.1_g00005.1, Rsa1.0_02777.1_g00005.1, Rsa1.0_02783.1_g00002.1, Rsa1.0_02786.1_g00004.1, Rsa1.0_02798.1_g00002.1, Rsa1.0_02820.1_g00001.1,
Rsa1.0_02821.1_g00001.1, Rsa1.0_02834.1_g00004.1, Rsa1.0_02840.1_g00002.1, Rsa1.0_02851.1_g00004.1, Rsa1.0_02851.1_g00005.1, Rsa1.0_02852.1_g00001.1, Rsa1.0_02852.1_g00004.1, Rsa1.0_02866.1_g00003.1, Rsa1.0_02867.1_g00003.1, Rsa1.0_02869.1_g00004.1, Rsa1.0_02872.1_g00004.1, Rsa1.0_02884.1_g00005.1, Rsa1.0_02896.1_g00004.1, Rsa1.0_02896.1_g00005.1, Rsa1.0_02905.1_g00005.1, Rsa1.0_02910.1_g00005.1, Rsa1.0_02911.1_g00007.1, Rsa1.0_02913.1_g00004.1, Rsa1.0_02916.1_g00003.1, Rsa1.0_02922.1_g00001.1, Rsa1.0_02922.1_g00010.1, Rsa1.0_02923.1_g00001.1, Rsa1.0_02923.1_g00004.1, Rsa1.0_02930.1_g00007.1, Rsa1.0_02947.1_g00003.1,
Rsa1.0_02947.1_g00004.1, Rsa1.0_02952.1_g00003.1, Rsa1.0_02955.1_g00005.1, Rsa1.0_02991.1_g00004.1, Rsa1.0_03003.1_g00005.1, Rsa1.0_03005.1_g00001.1, Rsa1.0_03007.1_g00005.1, Rsa1.0_03015.1_g00002.1, Rsa1.0_03019.1_g00003.1, Rsa1.0_03019.1_g00004.1, Rsa1.0_03029.1_g00004.1, Rsa1.0_03037.1_g00006.1, Rsa1.0_03044.1_g00001.1, Rsa1.0_03045.1_g00001.1, Rsa1.0_03067.1_g00003.1, Rsa1.0_03074.1_g00002.1, Rsa1.0_03085.1_g00003.1, Rsa1.0_03113.1_g00003.1, Rsa1.0_03125.1_g00007.1, Rsa1.0_03127.1_g00004.1, Rsa1.0_03134.1_g00006.1, Rsa1.0_03138.1_g00004.1, Rsa1.0_03155.1_g00002.1, Rsa1.0_03158.1_g00003.1, Rsa1.0_03169.1_g00003.1,
Rsa1.0_03181.1_g00004.1, Rsa1.0_03190.1_g00004.1, Rsa1.0_03191.1_g00003.1, Rsa1.0_03191.1_g00007.1, Rsa1.0_03193.1_g00001.1, Rsa1.0_03223.1_g00004.1, Rsa1.0_03255.1_g00002.1, Rsa1.0_03264.1_g00004.1, Rsa1.0_03271.1_g00003.1, Rsa1.0_03280.1_g00001.1, Rsa1.0_03280.1_g00005.1, Rsa1.0_03290.1_g00008.1, Rsa1.0_03292.1_g00006.1, Rsa1.0_03295.1_g00002.1, Rsa1.0_03295.1_g00003.1, Rsa1.0_03303.1_g00002.1, Rsa1.0_03304.1_g00004.1, Rsa1.0_03311.1_g00001.1, Rsa1.0_03315.1_g00002.1, Rsa1.0_03319.1_g00002.1, Rsa1.0_03335.1_g00002.1, Rsa1.0_03353.1_g00003.1, Rsa1.0_03378.1_g00001.1, Rsa1.0_03406.1_g00002.1, Rsa1.0_03413.1_g00002.1,
Rsa1.0_03413.1_g00003.1, Rsa1.0_03448.1_g00006.1, Rsa1.0_03477.1_g00003.1, Rsa1.0_03487.1_g00004.1, Rsa1.0_03487.1_g00005.1, Rsa1.0_03487.1_g00006.1, Rsa1.0_03490.1_g00001.1, Rsa1.0_03499.1_g00001.1, Rsa1.0_03521.1_g00008.1, Rsa1.0_03521.1_g00009.1, Rsa1.0_03555.1_g00001.1, Rsa1.0_03561.1_g00002.1, Rsa1.0_03569.1_g00002.1, Rsa1.0_03592.1_g00002.1, Rsa1.0_03602.1_g00001.1, Rsa1.0_03606.1_g00002.1, Rsa1.0_03624.1_g00005.1, Rsa1.0_03631.1_g00005.1, Rsa1.0_03632.1_g00002.1, Rsa1.0_03634.1_g00009.1, Rsa1.0_03636.1_g00003.1, Rsa1.0_03664.1_g00003.1, Rsa1.0_03664.1_g00004.1, Rsa1.0_03686.1_g00003.1, Rsa1.0_03692.1_g00001.1,
Rsa1.0_03693.1_g00003.1, Rsa1.0_03714.1_g00004.1, Rsa1.0_03774.1_g00004.1, Rsa1.0_03774.1_g00005.1, Rsa1.0_03787.1_g00004.1, Rsa1.0_03797.1_g00001.1, Rsa1.0_03811.1_g00001.1, Rsa1.0_03834.1_g00004.1, Rsa1.0_03842.1_g00003.1, Rsa1.0_03860.1_g00004.1, Rsa1.0_03862.1_g00001.1, Rsa1.0_03865.1_g00004.1, Rsa1.0_03890.1_g00007.1, Rsa1.0_03892.1_g00001.1, Rsa1.0_03892.1_g00002.1, Rsa1.0_03925.1_g00001.1, Rsa1.0_03948.1_g00001.1, Rsa1.0_03953.1_g00003.1, Rsa1.0_03956.1_g00006.1, Rsa1.0_03962.1_g00002.1, Rsa1.0_03962.1_g00003.1, Rsa1.0_03981.1_g00006.1, Rsa1.0_03982.1_g00002.1, Rsa1.0_04005.1_g00005.1, Rsa1.0_04010.1_g00001.1,
Rsa1.0_04021.1_g00003.1, Rsa1.0_04027.1_g00002.1, Rsa1.0_04027.1_g00003.1, Rsa1.0_04057.1_g00003.1, Rsa1.0_04066.1_g00006.1, Rsa1.0_04081.1_g00003.1, Rsa1.0_04097.1_g00002.1, Rsa1.0_04101.1_g00001.1, Rsa1.0_04107.1_g00001.1, Rsa1.0_04112.1_g00001.1, Rsa1.0_04126.1_g00006.1, Rsa1.0_04132.1_g00001.1, Rsa1.0_04140.1_g00002.1, Rsa1.0_04142.1_g00006.1, Rsa1.0_04159.1_g00002.1, Rsa1.0_04178.1_g00004.1, Rsa1.0_04184.1_g00003.1, Rsa1.0_04200.1_g00001.1, Rsa1.0_04203.1_g00006.1, Rsa1.0_04218.1_g00008.1, Rsa1.0_04220.1_g00002.1, Rsa1.0_04225.1_g00001.1, Rsa1.0_04236.1_g00004.1, Rsa1.0_04238.1_g00003.1, Rsa1.0_04242.1_g00002.1,
Rsa1.0_04248.1_g00004.1, Rsa1.0_04249.1_g00002.1, Rsa1.0_04249.1_g00003.1, Rsa1.0_04266.1_g00001.1, Rsa1.0_04266.1_g00002.1, Rsa1.0_04279.1_g00001.1, Rsa1.0_04286.1_g00002.1, Rsa1.0_04288.1_g00005.1, Rsa1.0_04296.1_g00001.1, Rsa1.0_04296.1_g00005.1, Rsa1.0_04310.1_g00004.1, Rsa1.0_04314.1_g00001.1, Rsa1.0_04318.1_g00002.1, Rsa1.0_04318.1_g00003.1, Rsa1.0_04332.1_g00004.1, Rsa1.0_04358.1_g00002.1, Rsa1.0_04369.1_g00004.1, Rsa1.0_04375.1_g00003.1, Rsa1.0_04385.1_g00001.1, Rsa1.0_04399.1_g00003.1, Rsa1.0_04405.1_g00002.1, Rsa1.0_04405.1_g00003.1, Rsa1.0_04422.1_g00003.1, Rsa1.0_04422.1_g00004.1, Rsa1.0_04426.1_g00001.1,
Rsa1.0_04444.1_g00002.1, Rsa1.0_04470.1_g00001.1, Rsa1.0_04470.1_g00002.1, Rsa1.0_04502.1_g00001.1, Rsa1.0_04503.1_g00003.1, Rsa1.0_04526.1_g00003.1, Rsa1.0_04552.1_g00001.1, Rsa1.0_04556.1_g00004.1, Rsa1.0_04561.1_g00001.1, Rsa1.0_04563.1_g00004.1, Rsa1.0_04573.1_g00004.1, Rsa1.0_04583.1_g00003.1, Rsa1.0_04599.1_g00003.1, Rsa1.0_04651.1_g00002.1, Rsa1.0_04652.1_g00004.1, Rsa1.0_04662.1_g00001.1, Rsa1.0_04776.1_g00003.1, Rsa1.0_04786.1_g00002.1, Rsa1.0_04792.1_g00002.1, Rsa1.0_04827.1_g00002.1, Rsa1.0_04833.1_g00005.1, Rsa1.0_04835.1_g00004.1, Rsa1.0_04846.1_g00002.1, Rsa1.0_04849.1_g00004.1, Rsa1.0_04852.1_g00005.1,
Rsa1.0_04852.1_g00006.1, Rsa1.0_04857.1_g00002.1, Rsa1.0_04859.1_g00001.1, Rsa1.0_04894.1_g00003.1, Rsa1.0_04894.1_g00004.1, Rsa1.0_04941.1_g00003.1, Rsa1.0_04944.1_g00001.1, Rsa1.0_04973.1_g00003.1, Rsa1.0_04975.1_g00001.1, Rsa1.0_04983.1_g00001.1, Rsa1.0_04991.1_g00001.1, Rsa1.0_05004.1_g00004.1, Rsa1.0_05015.1_g00001.1, Rsa1.0_05043.1_g00002.1, Rsa1.0_05051.1_g00002.1, Rsa1.0_05081.1_g00002.1, Rsa1.0_05081.1_g00003.1, Rsa1.0_05106.1_g00002.1, Rsa1.0_05122.1_g00004.1, Rsa1.0_05130.1_g00006.1, Rsa1.0_05199.1_g00001.1, Rsa1.0_05217.1_g00002.1, Rsa1.0_05217.1_g00003.1, Rsa1.0_05235.1_g00001.1, Rsa1.0_05282.1_g00002.1,
Rsa1.0_05293.1_g00003.1, Rsa1.0_05354.1_g00001.1, Rsa1.0_05360.1_g00001.1, Rsa1.0_05367.1_g00003.1, Rsa1.0_05383.1_g00003.1, Rsa1.0_05402.1_g00001.1, Rsa1.0_05410.1_g00002.1, Rsa1.0_05419.1_g00002.1, Rsa1.0_05421.1_g00002.1, Rsa1.0_05545.1_g00002.1, Rsa1.0_05572.1_g00003.1, Rsa1.0_05586.1_g00003.1, Rsa1.0_05669.1_g00001.1, Rsa1.0_05669.1_g00003.1, Rsa1.0_05692.1_g00004.1, Rsa1.0_05699.1_g00001.1, Rsa1.0_05700.1_g00001.1, Rsa1.0_05739.1_g00001.1, Rsa1.0_05748.1_g00002.1, Rsa1.0_05754.1_g00003.1, Rsa1.0_05785.1_g00001.1, Rsa1.0_05797.1_g00001.1, Rsa1.0_05804.1_g00003.1, Rsa1.0_05823.1_g00003.1, Rsa1.0_05823.1_g00004.1,
Rsa1.0_05864.1_g00001.1, Rsa1.0_05864.1_g00003.1, Rsa1.0_05884.1_g00002.1, Rsa1.0_05884.1_g00003.1, Rsa1.0_05942.1_g00004.1, Rsa1.0_05955.1_g00003.1, Rsa1.0_05979.1_g00002.1, Rsa1.0_06002.1_g00002.1, Rsa1.0_06002.1_g00003.1, Rsa1.0_06019.1_g00001.1, Rsa1.0_06021.1_g00001.1, Rsa1.0_06034.1_g00001.1, Rsa1.0_06044.1_g00001.1, Rsa1.0_06044.1_g00002.1, Rsa1.0_06054.1_g00001.1, Rsa1.0_06092.1_g00004.1, Rsa1.0_06175.1_g00001.1, Rsa1.0_06190.1_g00001.1, Rsa1.0_06303.1_g00004.1, Rsa1.0_06368.1_g00001.1, Rsa1.0_06369.1_g00002.1, Rsa1.0_06386.1_g00001.1, Rsa1.0_06389.1_g00001.1, Rsa1.0_06390.1_g00002.1, Rsa1.0_06439.1_g00002.1,
Rsa1.0_06509.1_g00001.1, Rsa1.0_06513.1_g00001.1, Rsa1.0_06522.1_g00002.1, Rsa1.0_06537.1_g00001.1, Rsa1.0_06541.1_g00001.1, Rsa1.0_06545.1_g00003.1, Rsa1.0_06547.1_g00002.1, Rsa1.0_06549.1_g00002.1, Rsa1.0_06553.1_g00002.1, Rsa1.0_06599.1_g00001.1, Rsa1.0_06600.1_g00005.1, Rsa1.0_06604.1_g00003.1, Rsa1.0_06609.1_g00001.1, Rsa1.0_06681.1_g00002.1, Rsa1.0_06690.1_g00001.1, Rsa1.0_06710.1_g00001.1, Rsa1.0_06721.1_g00001.1, Rsa1.0_06737.1_g00002.1, Rsa1.0_06784.1_g00001.1, Rsa1.0_06803.1_g00002.1, Rsa1.0_06803.1_g00003.1, Rsa1.0_06865.1_g00002.1, Rsa1.0_06887.1_g00001.1, Rsa1.0_06940.1_g00002.1, Rsa1.0_07008.1_g00001.1,
Rsa1.0_07010.1_g00002.1, Rsa1.0_07996.1_g00003.1, Rsa1.0_07996.1_g00004.1
